Leucopelargonidin and leucocyanidin biosynthesis

Organism: Humulus lupulus
Source: Plant Reactome R-HLH-1119415

Inferred computationally, by protein orthology, from the curated rice pathway; names of forms and residue numbers follow that pathway's proteins.

Parent pathway: Secondary metabolism

Steps (the source gives no order):

Step 1: dihydrokaempferol + NADPH + H+ + O2 -> dihydroquercetin + NADP+ + H2O
Equation: dihydrokaempferol + NADPH + H+ + O2 → dihydroquercetin + NADP+ + H2O
Location: cytosol
Catalysed by: Homologues of flavonoid-3-hydroxylase (LOC_OS10G16974.1), flavonoid 3'-monooxygenase activity (EC 1.14.14.82)
Where:
  dihydroquercetin = (+)-taxifolin
  Homologues of flavonoid-3-hydroxylase (LOC_OS10G16974.1) = any of HUMLU_hap_009989F.g2.t1, HUMLU_hap_005355F_003.g2.t1

Step 2: eriodictyol+O2+alpha-ketoglutarate->dihydroquercetin+CO2+succinate
Equation: eriodictyol + O2 + 2OG → dihydroquercetin + CO2 + SUCCA
Location: cytosol
Catalysed by: Homologues of Flavanone-3-hydroxylase, putative (LOC_Os04g56700.1), flavanone 3-dioxygenase activity (EC 1.14.11.9)
Where:
  2OG = 2-oxoglutarate(2-)
  SUCCA = succinate(2-)
  Homologues of Flavanone-3-hydroxylase, putative (LOC_Os04g56700.1) = any of HUMLU_hap_009063F.g6.t1, HUMLU_hap_008314F.g7.t1

Members (4): HUMLU_hap_005355F_003.g2.t1, HUMLU_hap_008314F.g7.t1, HUMLU_hap_009063F.g6.t1, HUMLU_hap_009989F.g2.t1